Starch and sucrose metabolism in Flavobacterium frigidarium
Subsystem of Flavobacterium_frigidarium_S25_bc21_testmultiplegenomes (TheMEMOLab/SalmonMicrobialGenomeAtlas_SMGA), a genome-scale metabolic model of Flavobacterium frigidarium. It holds 7 reactions and 8 genes.
The model file names no subsystems; reactions are grouped by the subsystem or pathway that their identifiers have in BiGG, VMH, KEGG or MetaCyc, so a group may be only a fragment of its pathway.

1. cellobiose glucohydrolase, EC 3.2.1.21, 3.2.1.74
   H2O + Cellobiose => 2 D-Glucose  (cytosol)
   Genes: Flavobacterium_frigidarium_S25_bc21__testmultiplegenomes.RAST.CDS.2834 or Flavobacterium_frigidarium_S25_bc21__testmultiplegenomes.RAST.CDS.2648 or Flavobacterium_frigidarium_S25_bc21__testmultiplegenomes.RAST.CDS.2275

2. Maltose phosphate 1 beta D glucosyltransferase, EC 2.4.1.8
   Phosphate + Maltose <=> D-Glucose + Beta D Glucose 1 phosphate  (cytosol)
   Genes: Flavobacterium_frigidarium_S25_bc21__testmultiplegenomes.RAST.CDS.1310

3. alpha alpha Trehalose orthophosphate beta D glucosyltransferase, EC 2.4.1.64
   Phosphate + Trehalose <=> D-Glucose + Beta D Glucose 1 phosphate  (cytosol)
   Genes: Flavobacterium_frigidarium_S25_bc21__testmultiplegenomes.RAST.CDS.1310

4. beta D Glucose 1 phosphate 1 6 phosphomutase, EC 5.4.2.6
   Beta D Glucose 1 phosphate <=> Beta D glucose 6 phosphate  (cytosol)
   Genes: Flavobacterium_frigidarium_S25_bc21__testmultiplegenomes.RAST.CDS.1309

5. sucrose phosphate alpha D glucosyltransferase, EC 2.4.1.7
   Phosphate + Sucrose <=> D-Fructose + D-Glucose 1-phosphate  (cytosol)
   Genes: Flavobacterium_frigidarium_S25_bc21__testmultiplegenomes.RAST.CDS.2144

6. ATP alpha D glucose 1 phosphate adenylyltransferase, EC 2.7.7.27
   ATP + D-Glucose 1-phosphate => Diphosphate + ADPglucose  (cytosol)
   Genes: Flavobacterium_frigidarium_S25_bc21__testmultiplegenomes.RAST.CDS.3214

7. Trehalose 6 phosphate phosphohydrolase, EC 3.1.3.12
   H2O + Alpha,alpha'-Trehalose 6-phosphate => Phosphate + Trehalose  (cytosol)
   Genes: Flavobacterium_frigidarium_S25_bc21__testmultiplegenomes.RAST.CDS.116